Organism: Illadopsis cleaveri. Proteins placed by automatic annotation (unreviewed entries).

Sub-pathway: acetoacetate and fumarate from L-phenylalanine
Step 1 of 6: phenylalanine 4-monooxygenase (EC 1.14.16.1). Genes: Pah (ILLCLE_R12195, A0A7L1CHM6)
  (6R)-L-erythro-5,6,7,8-tetrahydrobiopterin + L-phenylalanine + O2 = (4aS,6R)-4a-hydroxy-L-erythro-5,6,7,8-tetrahydrobiopterin + L-tyrosine [RHEA:20273]
Step 2 of 6: tyrosine transaminase (EC 2.6.1.5); aromatic-amino-acid transaminase (EC 2.6.1.57). Genes: Tat (ILLCLE_R05007, A0A7L1BWG8)
  L-tyrosine + 2-oxoglutarate = 3-(4-hydroxyphenyl)pyruvate + L-glutamate [RHEA:15093]
Step 4 of 6: homogentisate 1,2-dioxygenase (EC 1.13.11.5). Genes: Hgd (ILLCLE_R08891, A0A7L1BP41)
  homogentisate + O2 = 4-maleylacetoacetate + H(+) [RHEA:15449]
Step 5 of 6: maleylacetoacetate isomerase (EC 5.2.1.2); glutathione transferase (EC 2.5.1.18). Genes: Gstz1 (ILLCLE_R00822, A0A7L1BJL9)
  4-maleylacetoacetate = 4-fumarylacetoacetate [RHEA:14817]
  RX + glutathione = an S-substituted glutathione + a halide anion + H(+) [RHEA:16437]
Step 6 of 6: fumarylacetoacetase (EC 3.7.1.2). Genes: Fah (ILLCLE_R13216, A0A7L1BV83)
  4-fumarylacetoacetate + H2O = acetoacetate + fumarate + H(+) [RHEA:10244]

Pathway: L-phenylalanine degradation (amino-acid degradation) in Illadopsis cleaveri.
